# Tryptophan metabolism - Chryseobacterium gotjawalense
KEGG pathway chrc00380
Organism: Chryseobacterium gotjawalense (Prokaryotes > Bacteria > Bacteroidota > Chryseobacterium)
Derived from the reference map by orthology, which does not show that the pathway is active here.
Class: Metabolism > Amino acid metabolism

## Reactions
L-Tryptophan => Indole. L-Tryptophan + H2O <=> Indole + Pyruvate + Ammonia (R00673, EC 4.1.99.1). Catalysed by tryptophanase: QGN23_10290.
3-Hydroxyanthranilate => Cinnavalininate. 2 3-Hydroxyanthranilate + 4 Oxygen <=> Cinnavalininate + 2 Superoxide + 2 Hydrogen peroxide + 2 H+ (R02670, EC 1.11.1.6). Catalysed by catalase: QGN23_00455, QGN23_09000, QGN23_14120.
Indole-3-acetaldehyde => Indole-3-acetate. Indole-3-acetaldehyde + NAD+ + H2O <=> Indole-3-acetate + NADH + H+ (R02678, EC 1.2.1.3). Catalysed by aldehyde dehydrogenase (NAD+): QGN23_05045, QGN23_06765.
2-Oxoadipate => Glutaryl-CoA. 2-Oxoadipate + CoA + NAD+ <=> Glutaryl-CoA + CO2 + NADH + H+ (R01933, EC 1.2.1.-). Catalysed by dihydrolipoyl dehydrogenase: lpdA (QGN23_03275), lpdA (QGN23_05345); 2-oxoglutarate dehydrogenase E2 component (dihydrolipoamide succinyltransferase): QGN23_01925, odhB (QGN23_05090).
Glutaryl-CoA => Crotonoyl-CoA. Glutaryl-CoA + Electron-transferring flavoprotein <=> Crotonoyl-CoA + Reduced electron-transferring flavoprotein + CO2 (R02488, EC 1.3.8.6). Catalysed by glutaryl-CoA dehydrogenase: QGN23_02685.
Acetoacetyl-CoA => Acetyl-CoA. 2 Acetyl-CoA <=> CoA + Acetoacetyl-CoA (R00238, EC 2.3.1.9). Catalysed by acetyl-CoA C-acetyltransferase: QGN23_03550.
5-Hydroxyindoleacetaldehyde => 5-Hydroxyindoleacetate. 5-Hydroxyindoleacetaldehyde + NAD+ + H2O <=> 5-Hydroxyindoleacetate + H+ + NADH (R04903, EC 1.2.1.3). Catalysed by aldehyde dehydrogenase (NAD+): QGN23_05045, QGN23_06765.
